# RNA biosynthesis > RNA polymerase II-dependent transcription > transcription initiation > TFIIe basal transcription factor heterodimer > subunit beta

Organism: Capsicum annuum
Source: MapMan bin assignment (PLAZA 5.0)

Genes assigned to this bin (2):
- CAN.G308.26
- CAN.G100.2

Identifier: 15.3.3.3.2
Parent bin: RNA biosynthesis > RNA polymerase II-dependent transcription > transcription initiation > TFIIe basal transcription factor heterodimer
